Upstream protein: MCF2L2
Organism: Homo sapiens
Modification: phosphorylation
Evidence: text mining, prediction, high-throughput screens or automatic expansion of pathway diagrams; not curated as such by hand; the effect may be indirect
Protein name: Probable guanine nucleotide exchange factor MCF2L2

Proteins and sites reported downstream:
1. IRS1: Tyr896 [REACH; PMID 23607966]